Pyridoxine 5'-phosphate biosynthesis in Shimia abyssi

Class: Cofactor biosynthesis. Proteins placed by automatic annotation (unreviewed entries).

Sub-pathway: pyridoxine 5'-phosphate from D-erythrose 4-phosphate
Step 4 of 5: 4-hydroxythreonine-4-phosphate dehydrogenase (EC 1.1.1.262). Genes: pdxA (CLV88_103394, A0A2P8FGC0)
  4-(phosphooxy)-L-threonine + NAD(+) = 3-amino-2-oxopropyl phosphate + CO2 + NADH [RHEA:32275]
Step 5 of 5: pyridoxine 5'-phosphate synthase (EC 2.6.99.2). Genes: pdxJ (CLV88_11470, A0A2P8F824)
  3-amino-2-oxopropyl phosphate + 1-deoxy-D-xylulose 5-phosphate = pyridoxine 5'-phosphate + phosphate + 2 H2O + H(+) [RHEA:15265]
